Selenocysteinyl-tRNA(Sec) biosynthesis in Marinobacter halophilus

Class: Aminoacyl-tRNA biosynthesis. Proteins placed by automatic annotation (unreviewed entries).

Sub-pathway: L-seryl-tRNA(Sec) from L-serine and tRNA(Sec)
Step 1 of 1: serine--tRNA ligase (EC 6.1.1.11). Genes: serS (C7H08_14825, A0A2T1K8C3)
  tRNA(Sec) + L-serine + ATP = L-seryl-tRNA(Sec) + AMP + diphosphate + H(+) [RHEA:42580]
  tRNA(Ser) + L-serine + ATP = L-seryl-tRNA(Ser) + AMP + diphosphate + H(+) [RHEA:12292]
